One subsystem of AGORA2 Brachyspira aalborgi PC3517II, a genome-scale metabolic model of Brachyspira aalborgi PC3517II, version 2.01: 5 reactions and 5 genes.

1. N-acetylglutamate synthase, EC 2.3.1.1
   Acetyl-CoA + L-glutamate => N-acetyl-L-glutamate(2-) + Coenzyme A + proton  (cytosol)
   Genes: Brachyspira_aalborgi_PC3517II__.RAST.CDS.968 or Brachyspira_aalborgi_PC3517II__.RAST.CDS.1503
   MetaNetX MNXR30582

2. N-acetyl-g-glutamyl-phosphate reductase, EC 1.2.1.38
   2-acetamido-5-oxopentanoate + Nicotinamide adenine dinucleotide phosphate + hydrogenphosphate <=> N-acetyl-L-gamma-glutamyl phosphate(3-) + proton + Nicotinamide adenine dinucleotide phosphate - reduced  (cytosol)
   Genes: Brachyspira_aalborgi_PC3517II__.RAST.CDS.1504
   MetaNetX MNXR571

3. Arginase, EC 3.5.3.1
   L-arginine + Water => Ornithine + Urea  (cytosol)
   Genes: Brachyspira_aalborgi_PC3517II__.RAST.CDS.537
   Rhea 20572; KEGG R00551; MetaNetX MNXR95945

4. ornithine carbamoyltransferase, EC 2.1.3.3
   Carbamoyl phosphate + Ornithine <=> L-citrulline + proton + hydrogenphosphate  (cytosol)
   Genes: Brachyspira_aalborgi_PC3517II__.RAST.CDS.1069
   MetaNetX MNXR51003

5. L-Glutamate 5-Semialdehyde Dehydratase (Spontaneous)
   L-Glutamate 5-semialdehyde => 1-Pyrroline-5-carboxylate + Water + proton  (cytosol)
   Rhea 28237; KEGG R03314; MetaNetX MNXR99897

Subsystem: Urea cycle